Phytohormone action > signalling peptides > NCRP (non-cysteine-rich-peptide) category > CEP-peptide activity
Arabidopsis thaliana, MapMan bin assignment (MapMan store resource 532)

Identifier: 11.10.1.3
Parent bin: Phytohormone action > signalling peptides > NCRP (non-cysteine-rich-peptide) category
Child terms with annotated genes: Phytohormone action > signalling peptides > NCRP (non-cysteine-rich-peptide) category > CEP-peptide activity > CEP-precursor polypeptide (10); Phytohormone action > signalling peptides > NCRP (non-cysteine-rich-peptide) category > CEP-peptide activity > CEP-peptide receptor (CEPR) (2)

Phytohormone action > signalling peptides > NCRP (non-cysteine-rich-peptide) category > CEP-peptide activity > CEP-precursor polypeptide (10):
AT1G16950 AT1G29290 AT1G47485 AT1G59835 AT2G23440 AT2G23445 AT2G35612 AT3G50610 AT5G66815 AT5G66816

Phytohormone action > signalling peptides > NCRP (non-cysteine-rich-peptide) category > CEP-peptide activity > CEP-peptide receptor (CEPR) (2):
XIP1, AT1G72180
